A KEGG organism pathway
Organism: Leucobacter luti (Prokaryotes > Bacteria > Actinomycetota > Leucobacter)
The steps and any description are KEGG's general ones. This genome's genes are matched to them by orthology.

[Reactions]
- L-Glutamate => L-Glutamyl 5-phosphate. ATP + L-Glutamate <=> ADP + L-Glutamyl 5-phosphate (R00239, EC 2.7.2.11). Catalysed by glutamate 5-kinase: proB (K1X41_02435).
- L-Glutamyl 5-phosphate => L-Glutamate 5-semialdehyde. L-Glutamate 5-semialdehyde + Orthophosphate + NADP+ <=> L-Glutamyl 5-phosphate + NADPH + H+ (R03313, EC 1.2.1.41). Catalysed by glutamate-5-semialdehyde dehydrogenase: K1X41_02430.

The pathway described above: Carbapenem biosynthesis - Leucobacter luti
KEGG pathway llut00332
Class: Metabolism > Biosynthesis of other secondary metabolites
